Polypeptide chain elongation in Streptomyces murinus

Class: Protein biosynthesis. Proteins placed by automatic annotation (unreviewed entries).

Other members. Genes: efp (HDA42_001673, A0A7W3NL20)
